16bestgem Dictyota dichotoma MALE: flavin biosynthesis II (archaea)
Organism: Dictyota dichotoma
6 reactions and 14 genes.

1. 3,4-Dihydroxy-2-butanone 4-phosphate synthase
   D-ribulose 5-phosphate → H+ + formate + 1-deoxy-L-glycero-tetrulose 4-phosphate  (cytosol)
   Genes: (D_dichotoma_M_contig311_10776_1) or (D_dichotoma_M_contig718_18078_1) or (D_dichotoma_M_contig313_10821_1) or (D_dichotoma_M_contig240_8209_1) or (D_dichotoma_M_contig167_4625_1)

2. ATP:FMN adenylyltransferase
   FMN + ATP + H+ ⇌ FAD + diphosphate  (cytosol)
   Genes: (D_dichotoma_M_contig231_7822_1) or (D_dichotoma_M_contig1740_4987_1) or (D_dichotoma_M_contig913_19873_1) or (D_dichotoma_M_contig231_7822_1 and D_dichotoma_M_contig231_7824_1) or (D_dichotoma_M_contig1740_4987_1 and D_dichotoma_M_contig913_19873_1) or (D_dichotoma_M_contig829_19083_1) or (D_dichotoma_M_contig231_7822_1 and D_dichotoma_M_contig231_7824_1 and D_dichotoma_M_contig829_19083_1) or (D_dichotoma_M_contig3483_11816_1)

3. 6,7-Dimethyl-8-(1-D-ribityl)lumazine:6,7-dimethyl-8-(1-D-ribityl)
   2 6,7-dimethyl-8-(1-D-ribityl)lumazine + H+ → 5-amino-6-(D-ribitylamino)uracil + riboflavin  (cytosol)
   Genes: D_dichotoma_M_contig3020_10489_1

4. 2,5-diamino-6-ribosylamino-4(3H)-pyrimidinone 5'-phosphate reductase
   2,5-diamino-6-(5-phospho-D-ribosylamino)pyrimidin-4(3H)-one + NADH + H+ → 2,5-diamino-6-(5-phospho-D-ribitylamino)pyrimidin-4(3H)-one + NAD+  (cytosol)
   Genes: D_dichotoma_M_contig240_8209_1

5. 2,5-diamino-6-(5-phosphoribitylamino)pyrimidin-4(3H)-one deaminase
   H+ + 2,5-diamino-6-(5-phospho-D-ribitylamino)pyrimidin-4(3H)-one + H2O → 5-amino-6-(5-phospho-D-ribitylamino)uracil + ammonium  (cytosol)
   Genes: (D_dichotoma_M_contig240_8209_1) or (D_dichotoma_M_contig311_10776_1) or (D_dichotoma_M_contig352_11926_1)

6. pyrimidine phosphatase
   5-amino-6-(5-phospho-D-ribitylamino)uracil + H2O → 5-amino-6-(D-ribitylamino)uracil + phosphate  (cytosol)
   Genes: D_dichotoma_M_contig2034_6498_1